Organism: Paramixta manurensis. Proteins placed by automatic annotation (unreviewed entries).

Sub-pathway: glutaryl-CoA from L-lysine
Step 6 of 6: dihydrolipoyllysine-residue succinyltransferase (EC 2.3.1.61). Genes: PMPD1_1454 (A0A6M8UBW4)
  N(6)-[(R)-dihydrolipoyl]-L-lysyl-[protein] + succinyl-CoA = N(6)-[(R)-S(8)-succinyldihydrolipoyl]-L-lysyl-[protein] + CoA [RHEA:15213]

Pathway: L-lysine degradation via saccharopine pathway (amino-acid degradation) in Paramixta manurensis.
